Aromatic Compounds Degradation, Toluene Pathway in Oceanobacillus rekensis PT 11
Subsystem of EMBL GEMs Oceanobacillus rekensis PT 11, a genome-scale metabolic model of Oceanobacillus rekensis PT 11. It holds 18 reactions and 10 genes.
The model file names no subsystems; reactions are grouped by the subsystem or pathway that their identifiers have in BiGG, VMH, KEGG or MetaCyc, so a group may be only a fragment of its pathway.

1. Catechol 2 3 dioxygenase (CAT23DOX), EC 1.13.11.2
   O2 + Catechol => 2-Hydroxymuconate semialdehyde  (cytosol)
   Genes: WP_087973250.1

2. 2 Hydroxymuconate semialdehyde (HMSD), EC 1.2.1.85
   H2O + Nicotinamide adenine dinucleotide + 2-Hydroxymuconate semialdehyde => 3 H+ + Nicotinamide adenine dinucleotide - reduced + 2-Hydroxymuconate  (cytosol)
   Genes: WP_087973260.1

3. 4 oxalocrotonate tautomerase (4OT), EC 5.3.2.6
   2-Hydroxymuconate <=> 4-oxalocrotonate  (cytosol)
   Genes: WP_087973255.1

4. 4 oxalocrotonate decarboxylase (4OD)
   H+ + 4-oxalocrotonate => CO2 + 2-Oxopent-4-enoate  (cytosol)
   Genes: WP_087972639.1

5. 2 hydroxymuconic semi aldehyde (HMSH), EC 3.7.1.9
   H2O + 2-Hydroxymuconate semialdehyde => Formate + 2 H+ + 2-Oxopent-4-enoate  (cytosol)
   Genes: WP_087974314.1

6. Toluene monooxygenase  pWW0 (PXMO), EC 1.14.13.-
   H+ + Nicotinamide adenine dinucleotide - reduced + O2 + P-methyltoluene => H2O + Nicotinamide adenine dinucleotide + 4-methylbenzyl alcohol  (cytosol)

7. Benzyl alcohol dehydrogenase (4MBZALDH), EC 1.1.1.90
   Nicotinamide adenine dinucleotide + 4-methylbenzyl alcohol => H+ + Nicotinamide adenine dinucleotide - reduced + P-methylbenzaldehyde  (cytosol)
   Genes: WP_087974759.1

8. Benzaldehyde dehydrogenase (4MBZDH), EC 1.2.1.28, 1.2.1.3, 1.2.1.7
   H2O + Nicotinamide adenine dinucleotide + P-methylbenzaldehyde => 2 H+ + Nicotinamide adenine dinucleotide - reduced + P-toluate  (cytosol)

9. Benzoate 1 2 dioxygenase (PTOLDOX), EC 1.14.12.-
   H+ + Nicotinamide adenine dinucleotide - reduced + O2 + P-toluate => Nicotinamide adenine dinucleotide + Cis-1,2-Dihydroxy-4-methylcyclohexa-3,5-diene-1-carboxylate  (cytosol)
   Genes: WP_087973252.1 and WP_087974688.1

10. 1 2 dihydrodihydroxybenzoate dehydrogenase (DH4MCHCDH), EC 1.3.1.67
   Nicotinamide adenine dinucleotide + Cis-1,2-Dihydroxy-4-methylcyclohexa-3,5-diene-1-carboxylate => CO2 + Nicotinamide adenine dinucleotide - reduced + 4-Methylcatechol  (cytosol)

11. Catechol 2 3 dioxygenase (4MCAT23DOX), EC 1.13.11.2
   O2 + 4-Methylcatechol => H+ + 2-Hydroxy-5-methyl-cis,cis-muconic semialdehyde  (cytosol)
   Genes: WP_087973250.1

12. 2 Hydroxymuconate semialdehyde (HMSD2), EC 1.2.1.85
   H2O + Nicotinamide adenine dinucleotide + 2-Hydroxy-5-methyl-cis,cis-muconic semialdehyde => 2 H+ + Nicotinamide adenine dinucleotide - reduced + 2-Hydroxy-5-methyl-cis,cis-muconate  (cytosol)
   Genes: WP_087973260.1

13. 4 oxalocrotonate tautomerase  pXylene (4OT2), EC 5.3.2.6
   2-Hydroxy-5-methyl-cis,cis-muconate <=> 2-oxo-5-methyl-cis-muconate  (cytosol)
   Genes: WP_087973255.1

14. 4 oxalocrotonate decarboxylase p xylene (4OD2), EC 4.1.1.77
   H+ + 2-oxo-5-methyl-cis-muconate => CO2 + 2-Hydroxy-cis-hex-2,4-dienoate  (cytosol)
   Genes: WP_087972639.1

15. 2 oxopent 4 enoate hydratase p xylene (OP4ENH2), EC 4.2.1.132
   H2O + 2-Hydroxy-cis-hex-2,4-dienoate => 4-Hydroxy-2-oxohexanoic acid  (cytosol)
   Genes: WP_087973259.1

16. 4-hydroxy-2-oxopentanoate aldolase(p-xylene) (HOPNTAL2), EC 4.1.3.43
   4-Hydroxy-2-oxohexanoic acid => Propanal + Pyruvate  (cytosol)
   Genes: WP_087973257.1

17. 2 hydroxymuconic semi aldehyde  p xylene (HMSH2), EC 3.7.1.9
   H2O + 2-Hydroxy-5-methyl-cis,cis-muconic semialdehyde => Formate + H+ + 2-Hydroxy-cis-hex-2,4-dienoate  (cytosol)
   Genes: WP_087974314.1

18. Toluene monooxygenase  pWW0 (XMO), EC 1.14.13, 1.14.13.
   H+ + Nicotinamide adenine dinucleotide - reduced + O2 + Toluene => H2O + Nicotinamide adenine dinucleotide + Benzyl alcohol  (cytosol)

Genes: WP_087974759.1, WP_087973250.1, WP_087972639.1, WP_087973255.1, WP_087973260.1, WP_087974314.1, WP_087973257.1, WP_087973259.1, WP_087973252.1, WP_087974688.1